Asparagine degradation I

Organism: Capsicum annuum
Source: Plant Reactome R-CAN-1119393; GO: obsolete L-asparagine catabolic process via L-aspartate (GO:0033345)

Inferred computationally, by protein orthology, from the curated rice pathway; names of forms and residue numbers follow that pathway's proteins.

Part of: Amino acid catabolism

Steps in order:

(1) Asparaginase
Inputs: H2O + L-Asn
Outputs: L-Asp + NH3
Takes place in: cytosol
Catalysed by: asparaginase, asparaginase activity (EC 3.5.1.1)
Where:
  L-Asn = L-asparagine zwitterion
  L-Asp = L-aspartate(1-)
  asparaginase = any of LOC107870835, LOC107863528, Homologues of asparaginase (LOC_Os03g40070), LOC107867185
  Homologues of asparaginase (LOC_Os03g40070) = any of LOC107845425, T459_17632
Followed by: step 2
Leads on, in another pathway, to: Aspartate aminotransferase (in Aspartate biosynthesis I); Conversion of L-Glu to L-Asp (in Asparagine biosynthesis)

(2) Aspartate aminotransferase
Inputs: L-Asp + 2OG
Outputs: L-Glu + OA
Takes place in: cytosol
Where:
  2OG = 2-oxoglutarate(2-)
  L-Glu = L-glutamate(1-)
  OA = oxaloacetate(2-)

Members (5): LOC107845425, LOC107863528, LOC107867185, LOC107870835, T459_17632